Brassinosteroid signaling

Organism: Secale cereale
Source: Plant Reactome R-SCR-5632095; GO: brassinosteroid mediated signaling pathway (GO:0009742)

Inferred computationally, by protein orthology, from the curated rice pathway; names of forms and residue numbers follow that pathway's proteins.

Part of: Hormone signaling, transport, and metabolism; Regulation of seed size

Steps, following the curated links (steps without a link are placed after those that make their inputs):

(1) OsBSU is phosphorylated
Reaction: OsBSU -> Phosphorylated OsBSU
Takes place in: cytosol
Enzyme or catalyst: phosphorylated OsBSK [plasma membrane], protein serine/threonine kinase activity (EC 2.7.11.-)
Where:
  OsBSU = any of SECCE1Rv1G0012980, SECCE5Rv1G0300120
  Phosphorylated OsBSU = any of phospho-SECCE5Rv1G0300120, phospho-SECCE1Rv1G0012980
  phospho-SECCE5Rv1G0300120: with O-phospho-L-serine
  phospho-SECCE1Rv1G0012980: with O-phospho-L-serine
  phosphorylated OsBSK = any of phospho-SECCE1Rv1G0029400, phospho-SECCE5Rv1G0367820, phospho-SECCE1Rv1G0031100
  phospho-SECCE1Rv1G0029400: with O-phospho-L-serine
  phospho-SECCE5Rv1G0367820: with O-phospho-L-serine
  phospho-SECCE1Rv1G0031100: with O-phospho-L-serine

(2) phosphorylated BSU transported to nucleus
Reaction: Phosphorylated OsBSU [cytosol] -> Phosphorylated OsBSU [nucleoplasm]

(3) Phospho GSK is dephosphorylated
Reaction: phosphorylated SECCE3Rv1G0166270 -> SECCE3Rv1G0166270
Takes place in: nucleoplasm
Enzyme or catalyst: Phosphorylated OsBSU, phosphatase activity (EC 3.1.3)

(4) Phospho BZR/BES is dephosphorylated
Reaction: phosphoprylated BZR/BES -> BZR/BES
Takes place in: nucleoplasm
Enzyme or catalyst: PP2A, phosphoprotein phosphatase activity (EC 3.1.3.55)
Where:
  phosphoprylated BZR/BES = any of phospho-SECCE2Rv1G0086070, phospho-SECCE3Rv1G0166560, phospho-SECCE6Rv1G0413450
  phospho-SECCE2Rv1G0086070: with O-phospho-L-serine
  phospho-SECCE3Rv1G0166560: with O-phospho-L-serine
  phospho-SECCE6Rv1G0413450: with O-phospho-L-serine
  BZR/BES = any of SECCE2Rv1G0086070, SECCE3Rv1G0166560, SECCE6Rv1G0413450
  PP2A = any of SECCE7Rv1G0467750, SECCE3Rv1G0185940, SECCE6Rv1G0391190, SECCE7Rv1G0457740, SECCE5Rv1G0322860, SECCE1Rv1G0024480, SECCE7Rv1G0499350, SECCE5Rv1G0361830
Leads to: step 5

(5) Transcription of LIC
Outputs: SECCE7Rv1G0506620
Takes place in: nucleoplasm

(6) 14-3-3 retains Phospho BZR/BES in cytosol
Reaction: 14-3-3 + phosphoprylated BZR/BES -> 14-3-3/Phosphorylated BZR complex
Takes place in: cytosol
Inhibitors (-): 14-3-3/Phospho BKI1 complex
Where:
  14-3-3 = any of SECCE4Rv1G0219310, SECCE3Rv1G0152400, SECCE2Rv1G0106080, SECCE4Rv1G0234330
  14-3-3/Phosphorylated BZR complex = complex of 14-3-3, phosphoprylated BZR/BES
  14-3-3/Phospho BKI1 complex = complex of 14-3-3, Ghost homologue of Phospho BKI1

(7) Transcription of BZR
Outputs: BZR/BES
Takes place in: nucleoplasm

(8) BZR/BES is phosphorylated
Reaction: BZR/BES -> phosphoprylated BZR/BES
Takes place in: nucleoplasm
Enzyme or catalyst: SECCE3Rv1G0166270, protein serine/threonine kinase activity (EC 2.7.11.-)
Activated by: 14-3-3/Phosphorylated BZR complex [cytosol]

(9) Phosphorylated BZR/BES transportd to the cytosol
Reaction: phosphoprylated BZR/BES [nucleoplasm] -> phosphoprylated BZR/BES [cytosol]

(10) transcription of ILI1
Outputs: SECCE2Rv1G0131590
Takes place in: nucleoplasm
Activated by: BZR/BES
Inhibitors (-): SECCE7Rv1G0506620

(11) transcription of IBH1
Outputs: SECCE2Rv1G0128040
Takes place in: nucleoplasm
Activated by: SECCE7Rv1G0506620
Inhibitors (-): BZR/BES | SECCE2Rv1G0131590

(12) BZR recruits TPR
Reaction: BZR/BES + TPL/TPR -> BZR/TPR
Takes place in: nucleoplasm
Where:
  TPL/TPR = any of SECCE3Rv1G0171090, SECCE7Rv1G0490980, SECCE7Rv1G0475850
  BZR/TPR = complex of BZR/BES, TPL/TPR

(13) BZR interacts with PIF4
Reaction: BZR/BES + PIF4 like -> BZR/PIF4
Takes place in: nucleoplasm
Where:
  PIF4 like = any of SECCE5Rv1G0303490, SECCE2Rv1G0096520, SECCE5Rv1G0356640
  BZR/PIF4 = complex of BZR/BES, PIF4 like

(14) BIM1 like interacts with BZR
Reaction: BIM1 like + BZR/BES -> BZR/BIM1
Takes place in: nucleoplasm
Where:
  BIM1 like = any of SECCE5Rv1G0332520, SECCE6Rv1G0407340
  BZR/BIM1 = complex of BIM1 like, BZR/BES

(15) Transcription of DLT
Outputs: SECCE4Rv1G0278930
Takes place in: nucleoplasm

(16) Transcription of WRKY
Outputs: SECCE3Rv1G0181390
Takes place in: nucleoplasm

Participating genes (34): SECCE1Rv1G0012980, SECCE1Rv1G0024480, SECCE1Rv1G0029400, SECCE1Rv1G0031100, SECCE2Rv1G0086070, SECCE2Rv1G0096520, SECCE2Rv1G0106080, SECCE2Rv1G0128040, SECCE2Rv1G0131590, SECCE3Rv1G0152400, SECCE3Rv1G0166270, SECCE3Rv1G0166560, SECCE3Rv1G0171090, SECCE3Rv1G0181390, SECCE3Rv1G0185940, SECCE4Rv1G0219310, SECCE4Rv1G0234330, SECCE4Rv1G0278930, SECCE5Rv1G0300120, SECCE5Rv1G0303490, SECCE5Rv1G0322860, SECCE5Rv1G0332520, SECCE5Rv1G0356640, SECCE5Rv1G0361830, SECCE5Rv1G0367820, SECCE6Rv1G0391190, SECCE6Rv1G0407340, SECCE6Rv1G0413450, SECCE7Rv1G0457740, SECCE7Rv1G0467750, SECCE7Rv1G0475850, SECCE7Rv1G0490980, SECCE7Rv1G0499350, SECCE7Rv1G0506620